Pyridoxal 5'-phosphate salvage in Melaminivora alkalimesophila

Class: Cofactor metabolism. Proteins placed by automatic annotation (unreviewed entries).

Sub-pathway: pyridoxal 5'-phosphate from pyridoxine 5'-phosphate
Step 1 of 1: pyridoxal 5'-phosphate synthase (EC 1.4.3.5). Genes: pdxH (DFR36_10480, A0A317RAH4)
  pyridoxine 5'-phosphate + O2 = pyridoxal 5'-phosphate + H2O2 [RHEA:15149]
  pyridoxamine 5'-phosphate + O2 + H2O = pyridoxal 5'-phosphate + H2O2 + NH4(+) [RHEA:15817]
